L-arginine biosynthesis in Virgisporangium ochraceum

Class: Amino-acid biosynthesis. Proteins placed by automatic annotation (unreviewed entries).

Sub-pathway: N(2)-acetyl-L-ornithine from L-glutamate
Step 1 of 4: amino-acid N-acetyltransferase (EC 2.3.1.1); glutamate N-acetyltransferase (EC 2.3.1.35). Genes: argJ (Voc01_101210, A0A8J4EHP3)
  L-glutamate + acetyl-CoA = N-acetyl-L-glutamate + CoA + H(+) [RHEA:24292]
  N(2)-acetyl-L-ornithine + L-glutamate = N-acetyl-L-glutamate + L-ornithine [RHEA:15349]
Step 2 of 4: acetylglutamate kinase (EC 2.7.2.8). Genes: argB (Voc01_101220, A0A8J4EGV7)
  N-acetyl-L-glutamate + ATP = N-acetyl-L-glutamyl 5-phosphate + ADP [RHEA:14629]
Step 3 of 4: N-acetyl-gamma-glutamyl-phosphate reductase (EC 1.2.1.38). Genes: argC (Voc01_101200, A0A8J4A6P9)
  N-acetyl-L-glutamate 5-semialdehyde + phosphate + NADP(+) = N-acetyl-L-glutamyl 5-phosphate + NADPH + H(+) [RHEA:21588]
Step 4 of 4: acetylornithine transaminase (EC 2.6.1.11). Genes: argD (Voc01_101230, A0A8J4EHZ1)
  N(2)-acetyl-L-ornithine + 2-oxoglutarate = N-acetyl-L-glutamate 5-semialdehyde + L-glutamate [RHEA:18049]

Sub-pathway: carbamoyl phosphate from bicarbonate
Step 1 of 1: carbamoyl-phosphate synthase (glutamine-hydrolyzing) (EC 6.3.5.5). Genes: carA (Voc01_091180, A0A8J4EGY8)
  hydrogencarbonate + L-glutamine + 2 ATP + H2O = carbamoyl phosphate + L-glutamate + 2 ADP + phosphate + 2 H(+) [RHEA:18633]
  L-glutamine + H2O = L-glutamate + NH4(+) [RHEA:15889]
Step 1 of 1: carbamoyl-phosphate synthase (glutamine-hydrolyzing) (EC 6.3.5.5); carbamoyl-phosphate synthase (ammonia) (EC 6.3.4.16). Genes: carB (Voc01_091170, A0A8J4EG02)
  hydrogencarbonate + L-glutamine + 2 ATP + H2O = carbamoyl phosphate + L-glutamate + 2 ADP + phosphate + 2 H(+) [RHEA:18633]
  hydrogencarbonate + NH4(+) + 2 ATP = carbamoyl phosphate + 2 ADP + phosphate + 2 H(+) [RHEA:18029]

Sub-pathway: L-arginine from L-ornithine and carbamoyl phosphate
Step 2 of 3: argininosuccinate synthase (EC 6.3.4.5). Genes: argG (Voc01_016470, A0A8J4E915)
  L-citrulline + L-aspartate + ATP = 2-(N(omega)-L-arginino)succinate + AMP + diphosphate + H(+) [RHEA:10932]
Step 3 of 3: argininosuccinate lyase (EC 4.3.2.1). Genes: argH (Voc01_101260, A0A8J4A3J4)
  2-(N(omega)-L-arginino)succinate = fumarate + L-arginine [RHEA:24020]

Not placed at a step:
Other members. Genes: argR (Voc01_101250, A0A8J4EHY3)
